Streptomycin biosynthesis - Paradevosia tibetensis
KEGG pathway yti00521
Organism: Paradevosia tibetensis (Prokaryotes > Bacteria > Alphaproteobacteria > Paradevosia)
Projected from a reference pathway through KEGG orthologs, so not all of it need apply to this organism.
Class: Metabolism > Biosynthesis of other secondary metabolites

## dTDP-L-Rha biosynthesis, Glc-1P => dTDP-L-Rha (module M00793, complete in this genome)
1. D-Glucose 1-phosphate => dTDP-glucose. dTTP + D-Glucose 1-phosphate <=> Diphosphate + dTDP-glucose (R02328, EC 2.7.7.24). Catalysed by glucose-1-phosphate thymidylyltransferase: rfbA (FNA67_02075).
2. dTDP-glucose => dTDP-4-oxo-6-deoxy-D-glucose. dTDP-glucose <=> dTDP-4-oxo-6-deoxy-D-glucose + H2O (R06513, EC 4.2.1.46). Catalysed by dTDP-glucose 4,6-dehydratase: rfbB (FNA67_02080).
3. dTDP-4-oxo-6-deoxy-D-glucose <=> dTDP-4-dehydro-beta-L-rhamnose (R06514, EC 5.1.3.13). Catalysed by dTDP-4-dehydrorhamnose 3,5-epimerase: rfbC (FNA67_02070).
4. dTDP-4-dehydro-beta-L-rhamnose => dTDP-L-rhamnose. dTDP-L-rhamnose + NADP+ <=> dTDP-4-dehydro-beta-L-rhamnose + NADPH + H+ (R02777, EC 1.1.1.133). Catalysed by dTDP-4-dehydrorhamnose reductase: rfbD (FNA67_05715).

## Further reactions
* D-Glucose 1-phosphate <=> D-Glucose 6-phosphate (R08639, EC 5.4.2.2). Catalysed by phosphoglucomutase: FNA67_15200.
* 1D-myo-Inositol 3-phosphate => myo-Inositol. 1D-myo-Inositol 3-phosphate + H2O <=> myo-Inositol + Orthophosphate (R01187, EC 3.1.3.25). Catalysed by myo-inositol-1(or 4)-monophosphatase: FNA67_12720, FNA67_04845, FNA67_05015, FNA67_05025, FNA67_18055.
* myo-Inositol => 2,4,6/3,5-Pentahydroxycyclohexanone. myo-Inositol + NAD+ <=> 2,4,6/3,5-Pentahydroxycyclohexanone + NADH + H+ (R01183, EC 1.1.1.18). Catalysed by myo-inositol 2-dehydrogenase / D-chiro-inositol 1-dehydrogenase: iolG (FNA67_20140).
* D-Glucose => D-Glucose 6-phosphate. ATP + D-Glucose <=> ADP + D-Glucose 6-phosphate (R00299, EC 2.7.1.2). Catalysed by glucokinase: FNA67_12315.

## Modules complete in this genome
* dTDP-L-Rha biosynthesis, Glc-1P => dTDP-L-Rha (M00793)
